Organism: Limnobaculum parvum HYN0051, genome GCF_003096015.2 (Gammaproteobacteria); 9 of 12 orthologous groups of one pathway present.

- MenF, Isochorismate synthase (COG1169; EC 5.4.4.2): HYN51_RS05200 (WP_108901859.1, 437 aa)
  chorismate = isochorismate
- MenD, 2-succinyl-5-enolpyruvyl-6-hydroxy-3-cyclohexene-1-carboxylate synthase (COG1165; EC 2.2.1.9): HYN51_RS05220 (WP_108901863.1, 557 aa)
  isochorismate + 2-oxoglutarate + H(+) = 5-enolpyruvoyl-6-hydroxy-2-succinyl-cyclohex-3-ene-1-carboxylate + CO2
- MenH, 2-succinyl-6-hydroxy-2,4-cyclohexadiene-1-carboxylate synthase (COG0596; EC 4.2.99.20): HYN51_RS05225 (WP_108901864.1, 260 aa), HYN51_RS09225 (WP_108899767.1, 249 aa), HYN51_RS14355 (WP_108900643.1, 271 aa)
  5-enolpyruvoyl-6-hydroxy-2-succinyl-cyclohex-3-ene-1-carboxylate = (1R,6R)-6-hydroxy-2-succinyl-cyclohexa-2,4-diene-1-carboxylate + pyruvate
- MenC, O-succinylbenzoate synthase (COG1441; EC 4.2.1.113): HYN51_RS05235 (WP_108901866.1, 323 aa)
  (1R,6R)-6-hydroxy-2-succinyl-cyclohexa-2,4-diene-1-carboxylate = 2-succinylbenzoate + H2O
- MenE/FadK, O-succinylbenzoic acid-CoA ligase (COG0318; EC 6.2.1.26): HYN51_RS00840 (WP_108901117.1, 570 aa), HYN51_RS03065 (WP_108901496.1, 718 aa), HYN51_RS05240 (WP_108901867.1, 473 aa), HYN51_RS07985 (WP_108899544.1, 562 aa), HYN51_RS10970 (WP_108900058.1, 519 aa), HYN51_RS12595 (WP_108900347.1, 512 aa)
  2-succinylbenzoate + ATP + CoA = 2-succinylbenzoyl-CoA + AMP + diphosphate
- MenB, 1,4-dihydroxy-2-naphthoyl-CoA synthase (COG0447; EC 4.1.3.36): HYN51_RS05230 (WP_108901865.1, 285 aa)
  2-succinylbenzoyl-CoA + H(+) = 1,4-dihydroxy-2-naphthoyl-CoA + H2O
- FadM, 1,4-dihydroxy-2-naphthoyl-CoA hydrolase (COG0824; EC 3.1.2.28): HYN51_RS09125 (WP_108899749.1, 134 aa), HYN51_RS16070 (WP_108900940.1, 142 aa)
  1,4-dihydroxy-2-naphthoyl-CoA + H2O = 1,4-dihydroxy-2-naphthoate + CoA + H(+)
- MenA, 1,4-dihydroxy-2-naphthoate polyprenyltransferase (COG1575; EC 2.5.1.74): HYN51_RS00635 (WP_108901083.1, 305 aa)
  an all-trans-polyprenyl diphosphate + 1,4-dihydroxy-2-naphthoate + H(+) = a 2-demethylmenaquinol + CO2 + diphosphate
- MtnN, Futalosine hydrolase (COG0775; EC 3.2.2.26): HYN51_RS07275 (WP_108899417.1, 486 aa), HYN51_RS11315 (WP_108900118.1, 233 aa)
  futalosine + H2O = dehypoxanthine futalosine + hypoxanthine
Not found in this genome: MqnA (COG1427), Add (COG1816), MqnD (COG2107)

Pathway or system: Menaquinone biosynthesis.
